Organism: Thermochromatium tepidum ATCC 43061. Proteins placed by automatic annotation (unreviewed entries).

Sub-pathway: 5-phospho-alpha-D-ribose 1-diphosphate from D-ribose 5-phosphate (route I)
Step 1 of 1: ribose-phosphate diphosphokinase (EC 2.7.6.1). Genes: prs (E6P07_08340, A0A6I6E226)
  D-ribose 5-phosphate + ATP = 5-phospho-alpha-D-ribose 1-diphosphate + AMP + H(+) [RHEA:15609]

Pathway: 5-phospho-alpha-D-ribose 1-diphosphate biosynthesis (metabolic intermediate biosynthesis) in Thermochromatium tepidum ATCC 43061.
